A KEGG organism pathway
Organism: Blastomonas sp. RAC04 (Prokaryotes > Bacteria > Alphaproteobacteria > Blastomonas)
Derived from the reference map by orthology, which does not show that the pathway is active here.

Reaction sequence 1:
1. Phosphatidate => CDP-diacylglycerol. CTP + Phosphatidate <=> Diphosphate + CDP-diacylglycerol (R01799, EC 2.7.7.41). Catalysed by phosphatidate cytidylyltransferase: BSY18_1424.
2. CDP-diacylglycerol => Phosphatidylserine. CDP-diacylglycerol + L-Serine <=> CMP + Phosphatidylserine (R01800, EC 2.7.8.8). Catalysed by CDP-diacylglycerol---serine O-phosphatidyltransferase: BSY18_1418.
3. Phosphatidylserine => Phosphatidylethanolamine. Phosphatidylserine <=> Phosphatidylethanolamine + CO2 (R02055, EC 4.1.1.65). Catalysed by phosphatidylserine decarboxylase: BSY18_1416, psd (BSY18_1467).

Further reactions:
* 1,2-Diacyl-sn-glycerol => Diacylglycerylhomoserine. 1,2-Diacyl-sn-glycerol + S-Adenosyl-L-methionine <=> Diacylglycerylhomoserine + 5'-Methylthioadenosine (R09072). Catalysed by S-adenosylmethionine-diacylglycerol 3-amino-3-carboxypropyl transferase: BSY18_988.
* Diacylglycerylhomoserine => Diacylglyceryl-N,N,N-trimethylhomoserine. Diacylglycerylhomoserine + 3 S-Adenosyl-L-methionine <=> Diacylglyceryl-N,N,N-trimethylhomoserine + 3 S-Adenosyl-L-homocysteine (R09073). Catalysed by S-adenosylmethionine-diacylgycerolhomoserine-N-methlytransferase: BSY18_989.
* sn-Glycero-3-phosphocholine => sn-Glycerol 3-phosphate + Choline. sn-Glycero-3-phosphocholine + H2O <=> Choline + sn-Glycerol 3-phosphate (R01030, EC 3.1.4.46). Catalysed by glycerophosphoryl diester phosphodiesterase: BSY18_1180.
* sn-Glycerol 3-phosphate <=> Glycerone phosphate. sn-Glycerol 3-phosphate + NAD+ <=> Glycerone phosphate + NADH + H+ (R00842, EC 1.1.1.94). Catalysed by glycerol-3-phosphate dehydrogenase (NAD(P)+): BSY18_3034.
* 1-Acyl-sn-glycerol 3-phosphate => Phosphatidate. Phosphatidate + CoA <=> 1-Acyl-sn-glycerol 3-phosphate + Acyl-CoA (R02241, EC 2.3.1.51). Catalysed by 1-acyl-sn-glycerol-3-phosphate acyltransferase: BSY18_2973.
* sn-Glycerol 3-phosphate <=> Glycerone phosphate. sn-Glycerol 3-phosphate + NADP+ <=> Glycerone phosphate + NADPH + H+ (R00844, EC 1.1.1.94). Catalysed by glycerol-3-phosphate dehydrogenase (NAD(P)+): BSY18_3034.
* sn-Glycerol 3-phosphate <=> Glycerone phosphate. sn-Glycerol 3-phosphate + FAD <=> Glycerone phosphate + FADH2 (R00848, EC 1.1.5.3). Catalysed by glycerol-3-phosphate dehydrogenase: BSY18_3696; glycerol-3-phosphate dehydrogenase subunit C: BSY18_2264.
* sn-Glycerol 3-phosphate => 1-Acyl-sn-glycerol 3-phosphate. Acyl phosphate + sn-Glycerol 3-phosphate <=> 1-Acyl-sn-glycerol 3-phosphate + Orthophosphate (R12241, EC 2.3.1.275). Catalysed by acyl phosphate:glycerol-3-phosphate acyltransferase: plsY (BSY18_995).
* sn-Glycero-3-phosphoethanolamine => Ethanolamine + sn-Glycerol 3-phosphate. sn-Glycero-3-phosphoethanolamine + H2O <=> Ethanolamine + sn-Glycerol 3-phosphate (R01470, EC 3.1.4.46). Catalysed by glycerophosphoryl diester phosphodiesterase: BSY18_1180.
* CDP-diacylglycerol => Phosphatidylglycerophosphate. CDP-diacylglycerol + sn-Glycerol 3-phosphate <=> CMP + Phosphatidylglycerophosphate (R01801, EC 2.7.8.5). Catalysed by CDP-diacylglycerol---glycerol-3-phosphate 3-phosphatidyltransferase: pgsA (BSY18_706).
* Phosphatidylglycerol => Cardiolipin. Phosphatidylglycerol + Phosphatidylethanolamine <=> Cardiolipin + Ethanolamine (R11062, EC 2.7.8.-). Catalysed by cardiolipin synthase C: BSY18_1476.

Other genes on the map:
* BSY18_2123: serine hydrolase family protein [K01048; EC 3.1.1.5]

This pathway is Glycerophospholipid metabolism - Blastomonas sp. RAC04.
KEGG pathway blas00564
Class: Metabolism > Lipid metabolism

Modules complete in this genome:
* Phosphatidylethanolamine (PE) biosynthesis, PA => PS => PE (M00093)
